# Cell cycle organisation > cytokinesis > preprophase microtubule organization > TON1-TRM-PP2A (TTP) preprophase band formation complex > catalytic component PP2A-phosphatase

Organism: Schrenkiella parvula
Source: MapMan bin assignment (PLAZA 5.0)

Genes assigned to this bin (5):
- Sp1g09070
- Sp1g21660
- Sp2g04740
- Sp4g24630
- Sp5g04370

Identifier: 13.4.1.2.3
Parent bin: Cell cycle organisation > cytokinesis > preprophase microtubule organization > TON1-TRM-PP2A (TTP) preprophase band formation complex
